Pathway: Alanine, aspartate and glutamate metabolism - Candidatus Mycosynbacter amalyticus
KEGG pathway mama00250
Organism: Candidatus Mycosynbacter amalyticus (Prokaryotes > Bacteria > Bacteria incertae sedis > Mycosynbacter)
Genes are placed on KEGG's reference pathway by orthology. The organism may not use every step.
Only part of this genome's gene assignments is listed here.
Class: Metabolism > Amino acid metabolism

## Reactions
L-Glutamine => D-Glucosamine 6-phosphate. L-Glutamine + D-Fructose 6-phosphate <=> L-Glutamate + D-Glucosamine 6-phosphate (R00768, EC 2.6.1.16). Catalysed by glutamine---fructose-6-phosphate transaminase (isomerizing): glmS (GII36_05690).
